L-tyrosine biosynthesis in Cellulomonas gilvus ATCC 13127

Class: Amino-acid biosynthesis. Proteins placed by automatic annotation (unreviewed entries).

Sub-pathway: (4-hydroxyphenyl)pyruvate from prephenate (NAD(+) route)
Step 1 of 1: prephenate dehydrogenase (EC 1.3.1.12). Genes: Celgi_1658 (F8A5L4)
  prephenate + NAD(+) = 3-(4-hydroxyphenyl)pyruvate + CO2 + NADH [RHEA:13869]
